Pentose phosphate pathway - Luidia clathrata (European starfish)
KEGG pathway arun00030
Organism: Luidia clathrata (European starfish) (Eukaryotes > Animals > other Deuterostomes > Echinoderms)
Genes are placed on KEGG's reference pathway by orthology. The organism may not use every step.
Class: Metabolism > Carbohydrate metabolism

Pentose phosphate pathway (Pentose phosphate cycle) (module M00004, complete in this genome)
1) beta-D-Glucose 6-phosphate => D-Glucono-1,5-lactone 6-phosphate. beta-D-Glucose 6-phosphate + NADP+ <=> D-Glucono-1,5-lactone 6-phosphate + NADPH + H+ (R02736, EC 1.1.1.363, 1.1.1.49). Catalysed by glucose-6-phosphate 1-dehydrogenase: 117306756; hexose-6-phosphate dehydrogenase: 117299697. Alternatively: beta-D-Glucose 6-phosphate + NAD+ <=> D-Glucono-1,5-lactone 6-phosphate + NADH + H+ (R10907, EC 1.1.1.363). Catalysed by glucose-6-phosphate 1-dehydrogenase: 117306756.
2) D-Glucono-1,5-lactone 6-phosphate => 6-Phospho-D-gluconate. D-Glucono-1,5-lactone 6-phosphate + H2O <=> 6-Phospho-D-gluconate (R02035, EC 3.1.1.31). Catalysed by 6-phosphogluconolactonase: 117289390; hexose-6-phosphate dehydrogenase: 117299697.
3) 6-Phospho-D-gluconate => D-Ribulose 5-phosphate. 6-Phospho-D-gluconate + NADP+ <=> D-Ribulose 5-phosphate + CO2 + NADPH + H+ (R01528, EC 1.1.1.44). Catalysed by 6-phosphogluconate dehydrogenase: 117302145. Alternatively: 6-Phospho-D-gluconate + NAD+ <=> D-Ribulose 5-phosphate + CO2 + NADH + H+ (R10221, EC 1.1.1.343). Catalysed by 6-phosphogluconate dehydrogenase: 117302145.
4) D-Ribulose 5-phosphate <=> D-Xylulose 5-phosphate (R01529, EC 5.1.3.1). Catalysed by ribulose-phosphate 3-epimerase: 117288183.
5) From the product of step 3: D-Ribulose 5-phosphate <=> D-Ribose 5-phosphate. D-Ribose 5-phosphate <=> D-Ribulose 5-phosphate (R01056, EC 5.3.1.6). Catalysed by ribose 5-phosphate isomerase A: 117295110.
6) D-Ribose 5-phosphate + D-Xylulose 5-phosphate <=> Sedoheptulose 7-phosphate + D-Glyceraldehyde 3-phosphate. Sedoheptulose 7-phosphate + D-Glyceraldehyde 3-phosphate <=> D-Ribose 5-phosphate + D-Xylulose 5-phosphate (R01641, EC 2.2.1.1). Catalysed by transketolase: 117306822.
7) Sedoheptulose 7-phosphate + D-Glyceraldehyde 3-phosphate <=> D-Erythrose 4-phosphate + D-Fructose 6-phosphate (R08575, EC 2.2.1.2). Catalysed by transaldolase: 117291245.
8) D-Erythrose 4-phosphate + D-Xylulose 5-phosphate <=> D-Fructose 6-phosphate + D-Glyceraldehyde 3-phosphate. D-Fructose 6-phosphate + D-Glyceraldehyde 3-phosphate <=> D-Erythrose 4-phosphate + D-Xylulose 5-phosphate (R01067, EC 2.2.1.1). Catalysed by transketolase: 117306822.
9) D-Fructose 6-phosphate <=> alpha-D-Glucose 6-phosphate. alpha-D-Glucose 6-phosphate <=> D-Fructose 6-phosphate (R13199, EC 5.3.1.9). Catalysed by glucose-6-phosphate isomerase: 117289648.
10) alpha-D-Glucose 6-phosphate <=> beta-D-Glucose 6-phosphate (R02739, EC 5.3.1.9). Catalysed by glucose-6-phosphate isomerase: 117289648.

Further reactions
D-Fructose 6-phosphate => D-Fructose 1,6-bisphosphate. ATP + D-Fructose 6-phosphate <=> ADP + D-Fructose 1,6-bisphosphate (R00756, EC 2.7.1.11). Catalysed by 6-phosphofructokinase 1: 117301152.
D-Fructose 1,6-bisphosphate <=> D-Glyceraldehyde 3-phosphate. D-Fructose 1,6-bisphosphate <=> Glycerone phosphate + D-Glyceraldehyde 3-phosphate (R01068, EC 4.1.2.13). Catalysed by fructose-bisphosphate aldolase, class I: 117289981.
D-Ribose 5-phosphate <=> 5-Phospho-alpha-D-ribose 1-diphosphate. ATP + D-Ribose 5-phosphate <=> AMP + 5-Phospho-alpha-D-ribose 1-diphosphate (R01049, EC 2.7.6.1). Catalysed by ribose-phosphate pyrophosphokinase: 117293856.
D-Fructose 1,6-bisphosphate => D-Fructose 6-phosphate. D-Fructose 1,6-bisphosphate + H2O <=> D-Fructose 6-phosphate + Orthophosphate (R00762, EC 3.1.3.11). Catalysed by fructose-1,6-bisphosphatase I: 117295459, 117295752.
alpha-D-Glucose 6-phosphate <=> beta-D-Fructose 6-phosphate (R02740, EC 5.3.1.9). Catalysed by glucose-6-phosphate isomerase: 117289648.
D-Gluconic acid => 6-Phospho-D-gluconate. ATP + D-Gluconic acid <=> ADP + 6-Phospho-D-gluconate (R01737, EC 2.7.1.12). Catalysed by gluconokinase: 117295475.
D-Glycerate => 2-Phospho-D-glycerate. D-Glycerate + ATP <=> 2-Phospho-D-glycerate + ADP (R08572, EC 2.7.1.165). Catalysed by glycerate 2-kinase: 117305133.
D-Glucono-1,5-lactone => D-Gluconic acid. D-Glucono-1,5-lactone + H2O <=> D-Gluconic acid (R01519, EC 3.1.1.17). Catalysed by gluconolactonase: 117302988.
D-Ribose <=> D-Ribose 5-phosphate. ATP + D-Ribose <=> ADP + D-Ribose 5-phosphate (R01051, EC 2.7.1.15). Catalysed by ribokinase: 117295849.
alpha-D-Ribose 1-phosphate <=> D-Ribose 5-phosphate (R01057, EC 5.4.2.2, 5.4.2.7). Catalysed by phosphoglucomutase: 117297501; phosphoglucomutase / phosphopentomutase: 117293653.
Sedoheptulose => Sedoheptulose 7-phosphate. ATP + Sedoheptulose <=> ADP + Sedoheptulose 7-phosphate (R01844, EC 2.7.1.14). Catalysed by sedoheptulokinase: 117290543.
2-Deoxy-D-ribose 1-phosphate <=> 2-Deoxy-D-ribose 5-phosphate (R02749, EC 5.4.2.7). Catalysed by phosphoglucomutase / phosphopentomutase: 117293653.
2-Deoxy-D-ribose 5-phosphate <=> D-Glyceraldehyde 3-phosphate. 2-Deoxy-D-ribose 5-phosphate <=> D-Glyceraldehyde 3-phosphate + Acetaldehyde (R01066, EC 4.1.2.4). Catalysed by deoxyribose-phosphate aldolase: 117291739.
Deoxyribose <=> 2-Deoxy-D-ribose 5-phosphate. 2-Deoxy-D-ribose 5-phosphate + ADP <=> Deoxyribose + ATP (R02750, EC 2.7.1.15). Catalysed by ribokinase: 117295849.

Modules complete in this genome
Pentose phosphate pathway (Pentose phosphate cycle) (M00004)
PRPP biosynthesis, ribose-5P => PRPP (M00005)
Pentose phosphate pathway, oxidative phase, glucose-6P => ribulose-5P (M00006)
Pentose phosphate pathway, non-oxidative phase, fructose-6P => ribose-5P (M00007)
